A KEGG organism pathway
Organism: Megalopta genalis (Eukaryotes > Animals > Insects > Hymenoptera)
The steps and any description are KEGG's general ones. This genome's genes are matched to them by orthology.

Reactions:
2-Aminoethylphosphonate => CMP-2-aminoethylphosphonate. CTP + 2-Aminoethylphosphonate <=> Diphosphate + CMP-2-aminoethylphosphonate (R04247, EC 2.7.7.14). Catalysed by ethanolamine-phosphate cytidylyltransferase: Pect (117225951).
CMP-2-aminoethylphosphonate => Diacylglyceryl-2-aminoethylphosphonate. CMP-2-aminoethylphosphonate + 1,2-Diacyl-sn-glycerol <=> CMP + Diacylglyceryl-2-aminoethylphosphonate (R04920, EC 2.7.8.1). Catalysed by ethanolaminephosphotransferase: 117221050; choline/ethanolamine phosphotransferase: bbc (117229227).
N-Trimethyl-2-aminoethylphosphonate => CMP-N-trimethyl-2-aminoethylphosphonate. CTP + N-Trimethyl-2-aminoethylphosphonate <=> Diphosphate + CMP-N-trimethyl-2-aminoethylphosphonate (R02590, EC 2.7.7.15). Catalysed by choline-phosphate cytidylyltransferase: 117223767.
CMP-N-trimethyl-2-aminoethylphosphonate => Diacylglyceryl-N-trimethyl-2-aminoethylphosphonate. CMP-N-trimethyl-2-aminoethylphosphonate + 1,2-Diacyl-sn-glycerol <=> CMP + Diacylglyceryl-N-trimethyl-2-aminoethylphosphonate (R04922, EC 2.7.8.2). Catalysed by choline/ethanolamine phosphotransferase: bbc.

Name of this pathway: Phosphonate and phosphinate metabolism - Megalopta genalis
KEGG pathway mgen00440
Class: Metabolism > Metabolism of other amino acids

Natural products containing carbon-phosphorous bonds, so-called C-P compounds, are derivatives of phosphonate and phosphinate with substitution of alkyl group for hydrogen of phosphorus-hydrogen bonds. C-P compounds have been found in many organisms, but only protists and bacteria, mostly Actinobacteria, have biosynthetic capacity. A common reaction in the biosynthetic pathway is C-P bond forming reaction from phosphoenolpyruvate (PEP) to phosphonopyruvate (PnPy) catalyzed by PEP phosphomutase. 2-Aminoethylphosphonate (AEP) is the most abundant C-P compound in the natural world. AEP derivatives include phosphonoprotein, phosphonoglycan, and phosphonolipid. Other known C-P compounds are bioactive substances used in medicine (antibiotics) and agriculture (herbicide) such as fosfomycin, FR-33289, rhizocticin, and bialaphos.
